Organism: Carica papaya
Source: MapMan bin assignment (PLAZA 5.0)

Adenylate isopentenyltransferase (4):
Cpa.g.sc1.30, Cpa.g.sc16.27, Cpa.g.sc20.90, Cpa.g.sc64.167

Phosphoribohydrolase (6):
Cpa.g.sc92.106, Cpa.g.sc320.1, Cpa.g.sc119.57, Cpa.g.sc7.158, Cpa.g.sc104.56, Cpa.g.sc26.218

MapMan bin: Phytohormone action > cytokinin > biosynthesis
Identifier: 11.4.1
Parent bin: Phytohormone action > cytokinin
Child terms with annotated genes: Phytohormone action > cytokinin > biosynthesis > adenylate isopentenyltransferase (4); Phytohormone action > cytokinin > biosynthesis > cytokinin phosphoribohydrolase (6)
